Non-phosphorylated Entner-Doudoroff pathway in cyanobacterium endosymbiont of Rhopalodia gibberula

Genome GCF_003574135.1 (Cyanobacteriota); 2 of 11 orthologous groups present.

- Gld, Glucose 1-dehydrogenase (COG2303; EC 1.1.5.9): RGRSB_RS09100 (WP_119260774.1, 504 aa)
  a quinone + D-glucose = D-glucono-1,5-lactone + a quinol
- GntK, Gluconate kinase (COG3265; EC 2.7.1.12): RGRSB_RS06090 (WP_119260280.1, 168 aa)
  D-gluconate + ATP = 6-phospho-D-gluconate + ADP + H(+)
Not found in this genome: Gdh (COG1063), Gnl (COG3386), GntF (COG1070), Gad (COG4948), CutA (COG1529), CutB (COG1319), CutC (COG2080), GckA (COG2379), GarK (COG1929)
